Glycolysis in Polaromonas naphthalenivorans CJ2

Class: Carbohydrate degradation. Proteins placed by automatic annotation (unreviewed entries).

Sub-pathway: D-glyceraldehyde 3-phosphate and glycerone phosphate from D-glucose
Step 3 of 4: diphosphate--fructose-6-phosphate 1-phosphotransferase (EC 2.7.1.90). Genes: pfp (Pnap_3557, A1VT75)
  beta-D-fructose 6-phosphate + diphosphate = beta-D-fructose 1,6-bisphosphate + phosphate + H(+) [RHEA:13613]
Step 4 of 4: fructose-bisphosphate aldolase (EC 4.1.2.13). Genes: Pnap_1988 (A1VNR9), Pnap_3869 (A1VU37)
  beta-D-fructose 1,6-bisphosphate = D-glyceraldehyde 3-phosphate + dihydroxyacetone phosphate [RHEA:14729]

Sub-pathway: D-glyceraldehyde 3-phosphate from glycerone phosphate
Step 1 of 1: triose-phosphate isomerase (EC 5.3.1.1). Genes: tpiA (Pnap_1422, A1VM58)
  D-glyceraldehyde 3-phosphate = dihydroxyacetone phosphate [RHEA:18585]

Sub-pathway: pyruvate from D-glyceraldehyde 3-phosphate
Step 2 of 5: phosphoglycerate kinase (EC 2.7.2.3). Genes: pgk (Pnap_1987, A1VNR8), pgk (Pnap_3874, A1VU42)
  (2R)-3-phosphoglycerate + ATP = (2R)-3-phospho-glyceroyl phosphate + ADP [RHEA:14801]
Step 5 of 5: pyruvate kinase (EC 2.7.1.40). Genes: Pnap_3873 (A1VU41)
  pyruvate + ATP = phosphoenolpyruvate + ADP + H(+) [RHEA:18157]
